ecHumanGEM_batch (ecModels, model): Isolated (part 5 of 5)
Organism: Homo sapiens
1439 reactions and 979 genes.

- pmet_HMR_9577 + 2.8058e-05 prot_Q6SA08 -> ADP + phosphoprotein in the cytosol. (No197), encoded by TSSK4.
- pmet_HMR_9577 + 2.8058e-05 prot_Q6PHR2 -> ADP + phosphoprotein in the cytosol. (No198), encoded by ULK3.
- pmet_HMR_9577 + 2.8058e-05 prot_O15530 -> ADP + phosphoprotein in the cytosol. (No199), encoded by PDPK1.
- pmet_HMR_9577 + 2.8058e-05 prot_Q8N4C8 -> ADP + phosphoprotein in the cytosol. (No200), encoded by MINK1.
- pmet_HMR_9577 + 2.8058e-05 prot_P48730 -> ADP + phosphoprotein in the cytosol. (No201), encoded by CSNK1D.
- pmet_HMR_9577 + 0.00028345 prot_P31152 -> ADP + phosphoprotein in the cytosol. (No202), encoded by MAPK4.
- pmet_HMR_9577 + 2.8058e-05 prot_P57058 -> ADP + phosphoprotein in the cytosol. (No203), encoded by HUNK.
- pmet_HMR_9577 + 2.8058e-05 prot_P31749 -> ADP + phosphoprotein in the cytosol. (No204), encoded by AKT1.
- pmet_HMR_9577 + 0.020042 prot_O00444 -> ADP + phosphoprotein in the cytosol. (No205), encoded by PLK4.
- pmet_HMR_9577 + 0.0010684 prot_O95382 -> ADP + phosphoprotein in the cytosol. (No206), encoded by MAP3K6.
- pmet_HMR_9577 + 1.4172e-05 prot_P22694 -> ADP + phosphoprotein in the cytosol. (No207), encoded by PRKACB.
- 0.003268 prot_O43781 + pmet_HMR_9577 -> ADP + phosphoprotein in the cytosol. (No208), encoded by DYRK3.
- pmet_HMR_9577 + 0.0010684 prot_Q5TCX8 -> ADP + phosphoprotein in the cytosol. (No209), encoded by MAP3K21.
- pmet_HMR_9577 + 2.8058e-05 prot_Q5VT25 -> ADP + phosphoprotein in the cytosol. (No210), encoded by CDC42BPA.
- pmet_HMR_9577 + 2.8058e-05 prot_Q13557 -> ADP + phosphoprotein in the cytosol. (No211), encoded by CAMK2D.
- pmet_HMR_9577 + 0.020042 prot_Q9NYY3 -> ADP + phosphoprotein in the cytosol. (No212), encoded by PLK2.
- 2.8058e-05 prot_Q86YV6 + pmet_HMR_9577 -> ADP + phosphoprotein in the cytosol. (No213), encoded by MYLK4.
- pmet_HMR_9577 + 2.8058e-05 prot_Q86UE8 -> ADP + phosphoprotein in the cytosol. (No214), encoded by TLK2.
- pmet_HMR_9577 + 2.8058e-05 prot_O14936 -> ADP + phosphoprotein in the cytosol. (No215), encoded by CASK.
- pmet_HMR_9577 + 6.4901e-05 prot_P21675 -> ADP + phosphoprotein in the cytosol. (No216), encoded by TAF1.
- pmet_HMR_9577 + 2.8058e-05 prot_Q96QS6 -> ADP + phosphoprotein in the cytosol. (No217), encoded by PSKH2.
- pmet_HMR_9577 + 2.8058e-05 prot_Q13555 -> ADP + phosphoprotein in the cytosol. (No218), encoded by CAMK2G.
- pmet_HMR_9577 + 2.8058e-05 prot_Q13153 -> ADP + phosphoprotein in the cytosol. (No219), encoded by PAK1.
- pmet_HMR_9577 + 2.8058e-05 prot_Q13315 -> ADP + phosphoprotein in the cytosol. (No220), encoded by ATM.
- pmet_HMR_9577 + 2.8058e-05 prot_O14757 -> ADP + phosphoprotein in the cytosol. (No221), encoded by CHEK1.
- pmet_HMR_9577 + 2.8058e-05 prot_Q9UL54 -> ADP + phosphoprotein in the cytosol. (No222), encoded by TAOK2.
- pmet_HMR_9577 + 2.8058e-05 prot_Q9NRM7 -> ADP + phosphoprotein in the cytosol. (No223), encoded by LATS2.
- pmet_HMR_9577 + 2.8058e-05 prot_Q9Y6M4 -> ADP + phosphoprotein in the cytosol. (No224), encoded by CSNK1G3.
- pmet_HMR_9577 + 2.8058e-05 prot_Q8TDX7 -> ADP + phosphoprotein in the cytosol. (No225), encoded by NEK7.
- pmet_HMR_9577 + 2.8058e-05 prot_Q8TAS1 -> ADP + phosphoprotein in the cytosol. (No226), encoded by UHMK1.
- pmet_HMR_9577 + 2.8058e-05 prot_Q16566 -> ADP + phosphoprotein in the cytosol. (No227), encoded by CAMK4.
- pmet_HMR_9577 + 2.8058e-05 prot_Q9NY57 -> ADP + phosphoprotein in the cytosol. (No228), encoded by STK32B.
- pmet_HMR_9577 + 2.8058e-05 prot_P17252 -> ADP + phosphoprotein in the cytosol. (No229), encoded by PRKCA.
- pmet_HMR_9577 + 2.8058e-05 prot_Q38SD2 -> ADP + phosphoprotein in the cytosol. (No230), encoded by LRRK1.
- pmet_HMR_9577 + 2.8058e-05 prot_Q9UKE5 -> ADP + phosphoprotein in the cytosol. (No231), encoded by TNIK.
- pmet_HMR_9577 + 2.8058e-05 prot_Q8WZ42 -> ADP + phosphoprotein in the cytosol. (No232), encoded by TTN.
- pmet_HMR_9577 + 0.00099206 prot_Q8IZL9 -> ADP + phosphoprotein in the cytosol. (No233), encoded by CDK20.
- pmet_HMR_9577 + 0.00028345 prot_O15264 -> ADP + phosphoprotein in the cytosol. (No234), encoded by MAPK13.
- pmet_HMR_9577 + 2.8058e-05 prot_O60566 -> ADP + phosphoprotein in the cytosol. (No235), encoded by BUB1B.
- pmet_HMR_9577 + 2.8058e-05 prot_Q96Q15 -> ADP + phosphoprotein in the cytosol. (No236), encoded by SMG1.
- 0.003268 prot_Q13627 + pmet_HMR_9577 -> ADP + phosphoprotein in the cytosol. (No237), encoded by DYRK1A.
- pmet_HMR_9577 + 2.8058e-05 prot_Q9BXM7 -> ADP + phosphoprotein in the cytosol. (No238), encoded by PINK1.
- pmet_HMR_9577 + 2.8058e-05 prot_P11801 -> ADP + phosphoprotein in the cytosol. (No239), encoded by PSKH1.
- pmet_HMR_9577 + 2.8058e-05 prot_O60229 -> ADP + phosphoprotein in the cytosol. (No240), encoded by KALRN.
- pmet_HMR_9577 + 2.8058e-05 prot_Q6P5Z2 -> ADP + phosphoprotein in the cytosol. (No241), encoded by PKN3.
- pmet_HMR_9577 + 2.8058e-05 prot_Q8TDC3 -> ADP + phosphoprotein in the cytosol. (No242), encoded by BRSK1.
- pmet_HMR_9577 + 2.8058e-05 prot_Q7L7X3 -> ADP + phosphoprotein in the cytosol. (No243), encoded by TAOK1.
- pmet_HMR_9577 + 2.8058e-05 prot_Q9Y2K2 -> ADP + phosphoprotein in the cytosol. (No244), encoded by SIK3.
- pmet_HMR_9577 + 2.8058e-05 prot_Q86SG6 -> ADP + phosphoprotein in the cytosol. (No245), encoded by NEK8.
- pmet_HMR_9577 + 2.8058e-05 prot_O75676 -> ADP + phosphoprotein in the cytosol. (No246), encoded by RPS6KA4.
- pmet_HMR_9577 + 2.8058e-05 prot_P54646 -> ADP + phosphoprotein in the cytosol. (No247), encoded by PRKAA2.
- pmet_HMR_9577 + 2.8058e-05 prot_Q96PN8 -> ADP + phosphoprotein in the cytosol. (No248), encoded by TSSK3.
- pmet_HMR_9577 + 2.8058e-05 prot_P49137 -> ADP + phosphoprotein in the cytosol. (No249), encoded by MAPKAPK2.
- pmet_HMR_9577 + 2.8058e-05 prot_Q86Z02 -> ADP + phosphoprotein in the cytosol. (No250), encoded by HIPK1.
- pmet_HMR_9577 + 2.8058e-05 prot_Q9NRP7 -> ADP + phosphoprotein in the cytosol. (No251), encoded by STK36.
- pmet_HMR_9577 + 2.8058e-05 prot_Q9H093 -> ADP + phosphoprotein in the cytosol. (No252), encoded by NUAK2.
- pmet_HMR_9577 + 2.8058e-05 prot_P41743 -> ADP + phosphoprotein in the cytosol. (No253), encoded by PRKCI.
- pmet_HMR_9577 + 2.8058e-05 prot_Q9NRH2 -> ADP + phosphoprotein in the cytosol. (No254), encoded by SNRK.
- pmet_HMR_9577 + 5.0505e-06 prot_Q05655 -> ADP + phosphoprotein in the cytosol. (No255), encoded by PRKCD.
- pmet_HMR_9577 + 2.8058e-05 prot_Q9UEE5 -> ADP + phosphoprotein in the cytosol. (No256), encoded by STK17A.
- pmet_HMR_9577 + 2.8058e-05 prot_Q00535 -> ADP + phosphoprotein in the cytosol. (No257), encoded by CDK5.
- pmet_HMR_9577 + 2.8058e-05 prot_Q14296 -> ADP + phosphoprotein in the cytosol. (No258), encoded by FASTK.
- pmet_HMR_9577 + 1.4172e-05 prot_P22612 -> ADP + phosphoprotein in the cytosol. (No259), encoded by PRKACG.
- pmet_HMR_9577 + 2.8058e-05 prot_Q9Y3S1 -> ADP + phosphoprotein in the cytosol. (No260), encoded by WNK2.
- pmet_HMR_9577 + 5.0505e-06 prot_Q14680 -> ADP + phosphoprotein in the cytosol. (No261), encoded by MELK.
- pmet_HMR_9577 + 2.8058e-05 prot_Q86UX6 -> ADP + phosphoprotein in the cytosol. (No262), encoded by STK32C.
- pmet_HMR_9577 + 2.8058e-05 prot_Q13418 -> ADP + phosphoprotein in the cytosol. (No263), encoded by ILK.
- pmet_HMR_9577 + 5.0505e-06 prot_P30291 -> ADP + phosphoprotein in the cytosol. (No264), encoded by WEE1.
- pmet_HMR_9577 + 0.00028345 prot_Q13164 -> ADP + phosphoprotein in the cytosol. (No265), encoded by MAPK7.
- pmet_HMR_9577 + 2.8058e-05 prot_P05771 -> ADP + phosphoprotein in the cytosol. (No266), encoded by PRKCB.
- pmet_HMR_9577 + 0.020042 prot_P53350 -> ADP + phosphoprotein in the cytosol. (No267), encoded by PLK1.
- pmet_HMR_9577 + 2.8058e-05 prot_Q9NYV4 -> ADP + phosphoprotein in the cytosol. (No268), encoded by CDK12.
- pmet_HMR_9577 + 2.8058e-05 prot_O43293 -> ADP + phosphoprotein in the cytosol. (No269), encoded by DAPK3.
- pmet_HMR_9577 + 2.8058e-05 prot_Q96C45 -> ADP + phosphoprotein in the cytosol. (No270), encoded by ULK4.
- pmet_HMR_9577 + 2.8058e-05 prot_Q12851 -> ADP + phosphoprotein in the cytosol. (No271), encoded by MAP4K2.
- 0.003268 prot_Q96KB5 + pmet_HMR_9577 -> ADP + phosphoprotein in the cytosol. (No272), encoded by PBK.
- pmet_HMR_9577 + 2.1368e-06 prot_Q8NB16 -> ADP + phosphoprotein in the cytosol. (No273), encoded by MLKL.
- 0.003268 prot_Q02750 + pmet_HMR_9577 -> ADP + phosphoprotein in the cytosol. (No274), encoded by MAP2K1.
- pmet_HMR_9577 + 2.8058e-05 prot_Q9HCP0 -> ADP + phosphoprotein in the cytosol. (No275), encoded by CSNK1G1.
- pmet_HMR_9577 + 2.8058e-05 prot_Q8WU08 -> ADP + phosphoprotein in the cytosol. (No276), encoded by STK32A.
- pmet_HMR_9577 + 2.8058e-05 prot_O43683 -> ADP + phosphoprotein in the cytosol. (No277), encoded by BUB1.
- pmet_HMR_9577 + 0.0010684 prot_Q9Y2U5 -> ADP + phosphoprotein in the cytosol. (No278), encoded by MAP3K2.
- pmet_HMR_9577 + 2.8058e-05 prot_Q9H0K1 -> ADP + phosphoprotein in the cytosol. (No279), encoded by SIK2.
- pmet_HMR_9577 + 2.8058e-05 prot_P06493 -> ADP + phosphoprotein in the cytosol. (No280), encoded by CDK1.
- pmet_HMR_9577 + 2.8058e-05 prot_Q8N568 -> ADP + phosphoprotein in the cytosol. (No281), encoded by DCLK2.
- pmet_HMR_9577 + 2.8058e-05 prot_Q02156 -> ADP + phosphoprotein in the cytosol. (No282), encoded by PRKCE.
- pmet_HMR_9577 + 2.8058e-05 prot_Q6DT37 -> ADP + phosphoprotein in the cytosol. (No283), encoded by CDC42BPG.
- pmet_HMR_9577 + 2.8058e-05 prot_Q9NZJ5 -> ADP + phosphoprotein in the cytosol. (No284), encoded by EIF2AK3.
- pmet_HMR_9577 + 2.1368e-06 prot_Q96S44 -> ADP + phosphoprotein in the cytosol. (No285), encoded by TP53RK.
- pmet_HMR_9577 + 2.8058e-05 prot_P00540 -> ADP + phosphoprotein in the cytosol. (No286), encoded by MOS.
- pmet_HMR_9577 + 2.8058e-05 prot_O95747 -> ADP + phosphoprotein in the cytosol. (No287), encoded by OXSR1.
- pmet_HMR_9577 + 0.0010684 prot_Q16584 -> ADP + phosphoprotein in the cytosol. (No288), encoded by MAP3K11.
- pmet_HMR_9577 + 0.020042 prot_Q9H4B4 -> ADP + phosphoprotein in the cytosol. (No289), encoded by PLK3.
- pmet_HMR_9577 + 2.8058e-05 prot_Q8IWQ3 -> ADP + phosphoprotein in the cytosol. (No290), encoded by BRSK2.
- pmet_HMR_9577 + 2.8058e-05 prot_Q13535 -> ADP + phosphoprotein in the cytosol. (No291), encoded by ATR.
- pmet_HMR_9577 + 2.8058e-05 prot_Q9UBS0 -> ADP + phosphoprotein in the cytosol. (No292), encoded by RPS6KB2.
- 0.003268 prot_P49760 + pmet_HMR_9577 -> ADP + phosphoprotein in the cytosol. (No293), encoded by CLK2.
- pmet_HMR_9577 + 2.8058e-05 prot_O75385 -> ADP + phosphoprotein in the cytosol. (No294), encoded by ULK1.
- pmet_HMR_9577 + 2.8058e-05 prot_P51812 -> ADP + phosphoprotein in the cytosol. (No295), encoded by RPS6KA3.
- pmet_HMR_9577 + 2.8058e-05 prot_Q9BXA6 -> ADP + phosphoprotein in the cytosol. (No296), encoded by TSSK6.
- pmet_HMR_9577 + 2.8058e-05 prot_O75460 -> ADP + phosphoprotein in the cytosol. (No297), encoded by ERN1.
- pmet_HMR_9577 + 2.8058e-05 prot_O14976 -> ADP + phosphoprotein in the cytosol. (No298), encoded by GAK.
- pmet_HMR_9577 + 2.8058e-05 prot_Q96GD4 -> ADP + phosphoprotein in the cytosol. (No299), encoded by AURKB.
- 0.003268 prot_P49761 + pmet_HMR_9577 -> ADP + phosphoprotein in the cytosol. (No300), encoded by CLK3.
- pmet_HMR_9577 + 2.8058e-05 prot_Q8N752 -> ADP + phosphoprotein in the cytosol. (No301), encoded by CSNK1A1L.
- pmet_HMR_9577 + 2.8058e-05 prot_Q13177 -> ADP + phosphoprotein in the cytosol. (No302), encoded by PAK2.
- pmet_HMR_9577 + 0.0010684 prot_Q6ZN16 -> ADP + phosphoprotein in the cytosol. (No303), encoded by MAP3K15.
- pmet_HMR_9577 + 0.00028345 prot_Q8TD08 -> ADP + phosphoprotein in the cytosol. (No304), encoded by MAPK15.
- pmet_HMR_9577 + 2.8058e-05 prot_Q6ZMQ8 -> ADP + phosphoprotein in the cytosol. (No305), encoded by LMTK1.
- pmet_HMR_9577 + 2.8058e-05 prot_P53671 -> ADP + phosphoprotein in the cytosol. (No306), encoded by LIMK2.
- pmet_HMR_9577 + 2.8058e-05 prot_Q8IU85 -> ADP + phosphoprotein in the cytosol. (No307), encoded by CAMK1D.
- pmet_HMR_9577 + 2.8058e-05 prot_P57078 -> ADP + phosphoprotein in the cytosol. (No308), encoded by RIPK4.
- pmet_HMR_9577 + 2.8058e-05 prot_Q9UHD2 -> ADP + phosphoprotein in the cytosol. (No309), encoded by TBK1.
- pmet_HMR_9577 + 2.8058e-05 prot_O96017 -> ADP + phosphoprotein in the cytosol. (No310), encoded by CHEK2.
- pmet_HMR_9577 + 2.8058e-05 prot_P51817 -> ADP + phosphoprotein in the cytosol. (No311), encoded by PRKX.
- pmet_HMR_9577 + 2.8058e-05 prot_P51617 -> ADP + phosphoprotein in the cytosol. (No312), encoded by IRAK1.
- pmet_HMR_9577 + 2.8058e-05 prot_Q15139 -> ADP + phosphoprotein in the cytosol. (No313), encoded by PRKD1.
- 2.8058e-05 prot_Q9UPE1 + pmet_HMR_9577 -> ADP + phosphoprotein in the cytosol. (No314), encoded by SRPK3.
- pmet_HMR_9577 + 0.00099206 prot_Q15131 -> ADP + phosphoprotein in the cytosol. (No315), encoded by CDK10.
- pmet_HMR_9577 + 0.00028345 prot_Q15759 -> ADP + phosphoprotein in the cytosol. (No316), encoded by MAPK11.
- pmet_HMR_9577 + 2.8058e-05 prot_Q13976 -> ADP + phosphoprotein in the cytosol. (No317), encoded by PRKG1.
- pmet_HMR_9577 + 2.8058e-05 prot_P11274 -> ADP + phosphoprotein in the cytosol. (No318), encoded by BCR.
- pmet_HMR_9577 + 0.00028345 prot_P53778 -> ADP + phosphoprotein in the cytosol. (No319), encoded by MAPK12.
- pmet_HMR_9577 + 2.1368e-06 prot_P31321 -> ADP + phosphoprotein in the cytosol. (No320), encoded by PRKAR1B.
- pmet_HMR_9577 + 2.8058e-05 prot_Q52WX2 -> ADP + phosphoprotein in the cytosol. (No321), encoded by SBK1.
- pmet_HMR_9577 + 2.8058e-05 prot_Q5S007 -> ADP + phosphoprotein in the cytosol. (No322), encoded by LRRK2.
- pmet_HMR_9577 + 2.8058e-05 prot_Q9BXU1 -> ADP + phosphoprotein in the cytosol. (No323), encoded by STK31.
- pmet_HMR_9577 + 2.8058e-05 prot_Q99570 -> ADP + phosphoprotein in the cytosol. (No324), encoded by PIK3R4.
- pmet_HMR_9577 + 2.8058e-05 prot_Q9BYP7 -> ADP + phosphoprotein in the cytosol. (No325), encoded by WNK3.
- pmet_HMR_9577 + 2.8058e-05 prot_P53355 -> ADP + phosphoprotein in the cytosol. (No326), encoded by DAPK1.
- pmet_HMR_9577 + 2.8058e-05 prot_Q6P3R8 -> ADP + phosphoprotein in the cytosol. (No327), encoded by NEK5.
- pmet_HMR_9577 + 0.0010684 prot_Q99683 -> ADP + phosphoprotein in the cytosol. (No328), encoded by MAP3K5.
- pmet_HMR_9577 + 2.8058e-05 prot_Q9NWZ3 -> ADP + phosphoprotein in the cytosol. (No329), encoded by IRAK4.
- pmet_HMR_9577 + 2.8058e-05 prot_Q86V86 -> ADP + phosphoprotein in the cytosol. (No330), encoded by PIM3.
- pmet_HMR_9577 + 2.8058e-05 prot_Q9UKI8 -> ADP + phosphoprotein in the cytosol. (No331), encoded by TLK1.
- pmet_HMR_9577 + 2.8058e-05 prot_Q9UEW8 -> ADP + phosphoprotein in the cytosol. (No332), encoded by STK39.
- pmet_HMR_9577 + 2.8058e-05 prot_Q9Y5S2 -> ADP + phosphoprotein in the cytosol. (No333), encoded by CDC42BPB.
- pmet_HMR_9577 + 0.0010684 prot_Q99759 -> ADP + phosphoprotein in the cytosol. (No334), encoded by MAP3K3.
- pmet_HMR_9577 + 2.8058e-05 prot_Q13873 -> ADP + phosphoprotein in the cytosol. (No335), encoded by BMPR2.
- pmet_HMR_9577 + 2.8058e-05 prot_P49842 -> ADP + phosphoprotein in the cytosol. (No336), encoded by WHR1.
- pmet_HMR_9577 + 2.1368e-06 prot_P67870 -> ADP + phosphoprotein in the cytosol. (No337), encoded by CSNK2B.
- pmet_HMR_9577 + 0.00099206 prot_Q5MAI5 -> ADP + phosphoprotein in the cytosol. (No338), encoded by CDKL4.
- pmet_HMR_9577 + 2.8058e-05 prot_Q96PF2 -> ADP + phosphoprotein in the cytosol. (No339), encoded by TSSK2.
- pmet_HMR_9577 + 2.8058e-05 prot_Q9Y2H1 -> ADP + phosphoprotein in the cytosol. (No340), encoded by STK38L.
- pmet_HMR_9577 + 2.8058e-05 prot_Q9BXA7 -> ADP + phosphoprotein in the cytosol. (No341), encoded by TSSK1B.
- pmet_HMR_9577 + 2.8058e-05 prot_P49674 -> ADP + phosphoprotein in the cytosol. (No342), encoded by CSNK1E.
- pmet_HMR_9577 + 5.0505e-06 prot_P0C1S8 -> ADP + phosphoprotein in the cytosol. (No343), encoded by WEE2.
- pmet_HMR_9577 + 0.00099206 prot_P21127 -> ADP + phosphoprotein in the cytosol. (No344), encoded by CDK11B.
- pmet_HMR_9577 + 0.00099206 prot_Q00526 -> ADP + phosphoprotein in the cytosol. (No345), encoded by CDK3.
- pmet_HMR_9577 + 2.8058e-05 prot_P78527 -> ADP + phosphoprotein in the cytosol. (No346), encoded by PRKDC.
- pmet_HMR_9577 + 2.8058e-05 prot_Q14164 -> ADP + phosphoprotein in the cytosol. (No347), encoded by IKBKE.
- 1.0767e-06 prot_Q9BVJ7 + pmet_HMR_9578 -> [protein] + H+ + Pi in the cytosol. (No51), encoded by DUSP23.
- pmet_HMR_9578 + 1.634e-06 prot_Q9NP77 -> [protein] + H+ + Pi in the cytosol. (No52), encoded by SSU72.
- 1.0767e-06 prot_Q8WTR2 + pmet_HMR_9578 -> [protein] + H+ + Pi in the cytosol. (No53), encoded by DUSP19.
- pmet_HMR_9578 + 1.634e-06 prot_Q8N3J5 -> [protein] + H+ + Pi in the cytosol. (No54), encoded by PPM1K.
- 1.0767e-06 prot_Q16829 + pmet_HMR_9578 -> [protein] + H+ + Pi in the cytosol. (No55), encoded by DUSP7.
- pmet_HMR_9578 + 1.634e-06 prot_Q96MI6 -> [protein] + H+ + Pi in the cytosol. (No56), encoded by PPM1M.
- pmet_HMR_9578 + 1.634e-06 prot_Q8WVY7 -> [protein] + H+ + Pi in the cytosol. (No57), encoded by UBLCP1.
- 1.0767e-06 prot_Q8NEJ0 + pmet_HMR_9578 -> [protein] + H+ + Pi in the cytosol. (No58), encoded by DUSP18.
- pmet_HMR_9578 + 2.8607e-07 prot_Q9Y5P8 -> [protein] + H+ + Pi in the cytosol. (No59), encoded by ENSG00000167393.
- pmet_HMR_9578 + 1.634e-06 prot_O15297 -> [protein] + H+ + Pi in the cytosol. (No60), encoded by PPM1D.
- pmet_HMR_9578 + 1.634e-06 prot_P62136 -> [protein] + H+ + Pi in the cytosol. (No61), encoded by PPP1CA.
- 1.0767e-06 prot_Q8TE77 + pmet_HMR_9578 -> [protein] + H+ + Pi in the cytosol. (No62), encoded by SSH3.
- pmet_HMR_9578 + 1.634e-06 prot_Q8WY54 -> [protein] + H+ + Pi in the cytosol. (No63), encoded by PPM1E.
- pmet_HMR_9578 + 1.634e-06 prot_O14595 -> [protein] + H+ + Pi in the cytosol. (No64), encoded by CTDSP2.
- pmet_HMR_9578 + 2.8607e-07 prot_P41236 -> [protein] + H+ + Pi in the cytosol. (No65), encoded by PPP1R2.
- 1.0767e-06 prot_Q13202 + pmet_HMR_9578 -> [protein] + H+ + Pi in the cytosol. (No66), encoded by DUSP8.
- pmet_HMR_9578 + 1.634e-06 prot_P36873 -> [protein] + H+ + Pi in the cytosol. (No67), encoded by PPP1CC.
- pmet_HMR_9578 + 2.8607e-07 prot_Q96LZ3 -> [protein] + H+ + Pi in the cytosol. (No68), encoded by PPP3R2.
- 1.0767e-06 prot_Q4G0W2 + pmet_HMR_9578 -> [protein] + H+ + Pi in the cytosol. (No69), encoded by DUSP28.
- 1.0767e-06 prot_Q68J44 + pmet_HMR_9578 -> [protein] + H+ + Pi in the cytosol. (No70), encoded by DUSP29.
- 1.0767e-06 prot_Q9H596 + pmet_HMR_9578 -> [protein] + H+ + Pi in the cytosol. (No71), encoded by DUSP21.
- 2.8607e-07 prot_Q5VZP5 + pmet_HMR_9578 -> [protein] + H+ + Pi in the cytosol. (No72), encoded by STYXL2.
- pmet_HMR_9578 + 2.8607e-07 prot_P62140 -> [protein] + H+ + Pi in the cytosol. (No73), encoded by PPP1CB.
- pmet_HMR_9578 + 1.634e-06 prot_Q96HS1 -> [protein] + H+ + Pi in the cytosol. (No74), encoded by PGAM5.
- 2.8058e-05 prot_Q96BR1 + pmet_HMR_9579 -> ADP + O-phosphoprotamine in the cytosol. (No51), encoded by SGK3.
- 5.0505e-06 prot_O43353 + pmet_HMR_9579 -> ADP + O-phosphoprotamine in the cytosol. (No52), encoded by RIPK2.
- 2.8058e-05 prot_Q92918 + pmet_HMR_9579 -> ADP + O-phosphoprotamine in the cytosol. (No53), encoded by MAP4K1.
- 2.8058e-05 prot_Q09013 + pmet_HMR_9579 -> ADP + O-phosphoprotamine in the cytosol. (No54), encoded by DMPK.
- 2.1368e-06 prot_Q8IV63 + pmet_HMR_9579 -> ADP + O-phosphoprotamine in the cytosol. (No55), encoded by VRK3.
- 2.8058e-05 prot_Q9UQB9 + pmet_HMR_9579 -> ADP + O-phosphoprotamine in the cytosol. (No56), encoded by AURKC.
- 2.8058e-05 prot_P31751 + pmet_HMR_9579 -> ADP + O-phosphoprotamine in the cytosol. (No57), encoded by AKT2.
- 2.8058e-05 prot_Q9Y2H9 + pmet_HMR_9579 -> ADP + O-phosphoprotamine in the cytosol. (No58), encoded by MAST1.
- 2.8058e-05 prot_P53667 + pmet_HMR_9579 -> ADP + O-phosphoprotamine in the cytosol. (No59), encoded by LIMK1.
- 2.8058e-05 prot_P23443 + pmet_HMR_9579 -> ADP + O-phosphoprotamine in the cytosol. (No60), encoded by RPS6KB1.
- 2.1368e-06 prot_P10644 + pmet_HMR_9579 -> ADP + O-phosphoprotamine in the cytosol. (No61), encoded by PRKAR1A.
- 2.8058e-05 prot_Q9H422 + pmet_HMR_9579 -> ADP + O-phosphoprotamine in the cytosol. (No62), encoded by HIPK3.
- 2.8058e-05 prot_Q15208 + pmet_HMR_9579 -> ADP + O-phosphoprotamine in the cytosol. (No63), encoded by STK38.
- 2.8058e-05 prot_Q13523 + pmet_HMR_9579 -> ADP + O-phosphoprotamine in the cytosol. (No64), encoded by PRP4K.
- 2.8058e-05 prot_P48729 + pmet_HMR_9579 -> ADP + O-phosphoprotamine in the cytosol. (No65), encoded by CSNK1A1.
- 2.1368e-06 prot_P13861 + pmet_HMR_9579 -> ADP + O-phosphoprotamine in the cytosol. (No66), encoded by PRKAR2A.
- 2.8058e-05 prot_Q8NG66 + pmet_HMR_9579 -> ADP + O-phosphoprotamine in the cytosol. (No67), encoded by NEK11.
- 2.8058e-05 prot_Q16644 + pmet_HMR_9579 -> ADP + O-phosphoprotamine in the cytosol. (No68), encoded by MAPKAPK3.
- 2.8058e-05 prot_P51957 + pmet_HMR_9579 -> ADP + O-phosphoprotamine in the cytosol. (No69), encoded by NEK4.
- 5.0505e-06 prot_O75716 + pmet_HMR_9579 -> ADP + O-phosphoprotamine in the cytosol. (No70), encoded by STK16.
- 2.8058e-05 prot_Q96RG2 + pmet_HMR_9579 -> ADP + O-phosphoprotamine in the cytosol. (No71), encoded by PASK.
- 2.8058e-05 prot_Q2M2I8 + pmet_HMR_9579 -> ADP + O-phosphoprotamine in the cytosol. (No72), encoded by AAK1.
- 2.8058e-05 prot_Q9P0L2 + pmet_HMR_9579 -> ADP + O-phosphoprotamine in the cytosol. (No73), encoded by MARK1.
- 2.8058e-05 prot_Q9Y243 + pmet_HMR_9579 -> ADP + O-phosphoprotamine in the cytosol. (No74), encoded by AKT3.
- 2.8058e-05 prot_P51955 + pmet_HMR_9579 -> ADP + O-phosphoprotamine in the cytosol. (No75), encoded by NEK2.
- 2.8058e-05 prot_Q15418 + pmet_HMR_9579 -> ADP + O-phosphoprotamine in the cytosol. (No76), encoded by RPS6KA1.
- 2.8058e-05 prot_O00141 + pmet_HMR_9579 -> ADP + O-phosphoprotamine in the cytosol. (No77), encoded by SGK1.
- 2.8058e-05 prot_Q9HC98 + pmet_HMR_9579 -> ADP + O-phosphoprotamine in the cytosol. (No78), encoded by NEK6.
- 2.8058e-05 prot_Q8TD19 + pmet_HMR_9579 -> ADP + O-phosphoprotamine in the cytosol. (No79), encoded by NEK9.
- 2.8058e-05 prot_Q96GX5 + pmet_HMR_9579 -> ADP + O-phosphoprotamine in the cytosol. (No80), encoded by MASTL.
- 2.8058e-05 prot_O14578 + pmet_HMR_9579 -> ADP + O-phosphoprotamine in the cytosol. (No81), encoded by CIT.
- 2.1368e-06 prot_Q9BRS2 + pmet_HMR_9579 -> ADP + O-phosphoprotamine in the cytosol. (No82), encoded by RIOK1.
- 2.1368e-06 prot_P35269 + pmet_HMR_9579 -> ADP + O-phosphoprotamine in the cytosol. (No83), encoded by GTF2F1.
- 2.8058e-05 prot_Q8TDR2 + pmet_HMR_9579 -> ADP + O-phosphoprotamine in the cytosol. (No84), encoded by STK35.
- 2.8058e-05 prot_Q96J92 + pmet_HMR_9579 -> ADP + O-phosphoprotamine in the cytosol. (No85), encoded by WNK4.
- 2.8058e-05 prot_Q99640 + pmet_HMR_9579 -> ADP + O-phosphoprotamine in the cytosol. (No86), encoded by PKMYT1.
- 2.8058e-05 prot_Q9P2K8 + pmet_HMR_9579 -> ADP + O-phosphoprotamine in the cytosol. (No87), encoded by EIF2AK4.
- 2.8058e-05 prot_Q9Y572 + pmet_HMR_9579 -> ADP + O-phosphoprotamine in the cytosol. (No88), encoded by RIPK3.
- 2.1368e-06 prot_P14314 + pmet_HMR_9579 -> ADP + O-phosphoprotamine in the cytosol. (No89), encoded by PRKCSH.
- 2.8058e-05 prot_Q9BYT3 + pmet_HMR_9579 -> ADP + O-phosphoprotamine in the cytosol. (No90), encoded by STK33.
- 2.8058e-05 prot_O96013 + pmet_HMR_9579 -> ADP + O-phosphoprotamine in the cytosol. (No91), encoded by PAK4.
- 2.8058e-05 prot_O95835 + pmet_HMR_9579 -> ADP + O-phosphoprotamine in the cytosol. (No92), encoded by LATS1.
- 0.003268 prot_Q6XUX3 + pmet_HMR_9579 -> ADP + O-phosphoprotamine in the cytosol. (No93), encoded by DSTYK.
- 2.8058e-05 prot_O15075 + pmet_HMR_9579 -> ADP + O-phosphoprotamine in the cytosol. (No94), encoded by DCLK1.
- 2.8058e-05 prot_P78368 + pmet_HMR_9579 -> ADP + O-phosphoprotamine in the cytosol. (No95), encoded by CSNK1G2.
- 2.1368e-06 prot_O43187 + pmet_HMR_9579 -> ADP + O-phosphoprotamine in the cytosol. (No96), encoded by IRAK2.
- 2.8058e-05 prot_O75116 + pmet_HMR_9579 -> ADP + O-phosphoprotamine in the cytosol. (No97), encoded by ROCK2.
- 2.8058e-05 prot_Q76MJ5 + pmet_HMR_9579 -> ADP + O-phosphoprotamine in the cytosol. (No98), encoded by ERN2.
- 2.8058e-05 prot_Q9P289 + pmet_HMR_9579 -> ADP + O-phosphoprotamine in the cytosol. (No99), encoded by STK26.
- 2.8058e-05 prot_Q9H2K8 + pmet_HMR_9579 -> ADP + O-phosphoprotamine in the cytosol. (No100), encoded by TAOK3.
- 2.8058e-05 prot_P78362 + pmet_HMR_9579 -> ADP + O-phosphoprotamine in the cytosol. (No101), encoded by SRPK2.
- 2.8058e-05 prot_P51956 + pmet_HMR_9579 -> ADP + O-phosphoprotamine in the cytosol. (No102), encoded by NEK3.
- 2.8058e-05 prot_Q96S38 + pmet_HMR_9579 -> ADP + O-phosphoprotamine in the cytosol. (No103), encoded by RPS6KC1.
- 2.8058e-05 prot_P11309 + pmet_HMR_9579 -> ADP + O-phosphoprotamine in the cytosol. (No104), encoded by PIM1.
- 2.8058e-05 prot_Q13546 + pmet_HMR_9579 -> ADP + O-phosphoprotamine in the cytosol. (No105), encoded by RIPK1.
- 2.8058e-05 prot_Q96PY6 + pmet_HMR_9579 -> ADP + O-phosphoprotamine in the cytosol. (No106), encoded by NEK1.
- 2.8058e-05 prot_Q9NQU5 + pmet_HMR_9579 -> ADP + O-phosphoprotamine in the cytosol. (No107), encoded by ENSG00000137843.
- 2.8058e-05 prot_Q9NSY1 + pmet_HMR_9579 -> ADP + O-phosphoprotamine in the cytosol. (No108), encoded by BMP2K.
- 2.8058e-05 prot_Q6SA08 + pmet_HMR_9579 -> ADP + O-phosphoprotamine in the cytosol. (No109), encoded by TSSK4.
- 2.8058e-05 prot_Q6PHR2 + pmet_HMR_9579 -> ADP + O-phosphoprotamine in the cytosol. (No110), encoded by ULK3.
- 2.8058e-05 prot_O15530 + pmet_HMR_9579 -> ADP + O-phosphoprotamine in the cytosol. (No111), encoded by PDPK1.
- 2.8058e-05 prot_Q8N4C8 + pmet_HMR_9579 -> ADP + O-phosphoprotamine in the cytosol. (No112), encoded by MINK1.
- 2.8058e-05 prot_P48730 + pmet_HMR_9579 -> ADP + O-phosphoprotamine in the cytosol. (No113), encoded by CSNK1D.
- 2.8058e-05 prot_P57058 + pmet_HMR_9579 -> ADP + O-phosphoprotamine in the cytosol. (No114), encoded by HUNK.
- 2.8058e-05 prot_P31749 + pmet_HMR_9579 -> ADP + O-phosphoprotamine in the cytosol. (No115), encoded by AKT1.
- 0.0010684 prot_Q5TCX8 + pmet_HMR_9579 -> ADP + O-phosphoprotamine in the cytosol. (No116), encoded by MAP3K21.
- 2.8058e-05 prot_Q5VT25 + pmet_HMR_9579 -> ADP + O-phosphoprotamine in the cytosol. (No117), encoded by CDC42BPA.
- 2.8058e-05 prot_Q86YV6 + pmet_HMR_9579 -> ADP + O-phosphoprotamine in the cytosol. (No118), encoded by MYLK4.
- 2.8058e-05 prot_Q86UE8 + pmet_HMR_9579 -> ADP + O-phosphoprotamine in the cytosol. (No119), encoded by TLK2.
- 2.8058e-05 prot_O14936 + pmet_HMR_9579 -> ADP + O-phosphoprotamine in the cytosol. (No120), encoded by CASK.
- 6.4901e-05 prot_P21675 + pmet_HMR_9579 -> ADP + O-phosphoprotamine in the cytosol. (No121), encoded by TAF1.
- 2.8058e-05 prot_Q96QS6 + pmet_HMR_9579 -> ADP + O-phosphoprotamine in the cytosol. (No122), encoded by PSKH2.
- 2.8058e-05 prot_Q13153 + pmet_HMR_9579 -> ADP + O-phosphoprotamine in the cytosol. (No123), encoded by PAK1.
- 2.8058e-05 prot_Q13315 + pmet_HMR_9579 -> ADP + O-phosphoprotamine in the cytosol. (No124), encoded by ATM.
- 2.8058e-05 prot_O14757 + pmet_HMR_9579 -> ADP + O-phosphoprotamine in the cytosol. (No125), encoded by CHEK1.
- 2.8058e-05 prot_Q9UL54 + pmet_HMR_9579 -> ADP + O-phosphoprotamine in the cytosol. (No126), encoded by TAOK2.
- 2.8058e-05 prot_Q9NRM7 + pmet_HMR_9579 -> ADP + O-phosphoprotamine in the cytosol. (No127), encoded by LATS2.
- 2.8058e-05 prot_Q9Y6M4 + pmet_HMR_9579 -> ADP + O-phosphoprotamine in the cytosol. (No128), encoded by CSNK1G3.
- 2.8058e-05 prot_Q8TDX7 + pmet_HMR_9579 -> ADP + O-phosphoprotamine in the cytosol. (No129), encoded by NEK7.
- 2.8058e-05 prot_Q8TAS1 + pmet_HMR_9579 -> ADP + O-phosphoprotamine in the cytosol. (No130), encoded by UHMK1.
- 2.8058e-05 prot_Q9NY57 + pmet_HMR_9579 -> ADP + O-phosphoprotamine in the cytosol. (No131), encoded by STK32B.
- 2.8058e-05 prot_Q38SD2 + pmet_HMR_9579 -> ADP + O-phosphoprotamine in the cytosol. (No132), encoded by LRRK1.
- 2.8058e-05 prot_Q9UKE5 + pmet_HMR_9579 -> ADP + O-phosphoprotamine in the cytosol. (No133), encoded by TNIK.
- 2.8058e-05 prot_Q8WZ42 + pmet_HMR_9579 -> ADP + O-phosphoprotamine in the cytosol. (No134), encoded by TTN.
- 2.8058e-05 prot_O60566 + pmet_HMR_9579 -> ADP + O-phosphoprotamine in the cytosol. (No135), encoded by BUB1B.
- 2.8058e-05 prot_Q96Q15 + pmet_HMR_9579 -> ADP + O-phosphoprotamine in the cytosol. (No136), encoded by SMG1.
- 2.8058e-05 prot_Q9BXM7 + pmet_HMR_9579 -> ADP + O-phosphoprotamine in the cytosol. (No137), encoded by PINK1.
- 2.8058e-05 prot_P11801 + pmet_HMR_9579 -> ADP + O-phosphoprotamine in the cytosol. (No138), encoded by PSKH1.
- 2.8058e-05 prot_O60229 + pmet_HMR_9579 -> ADP + O-phosphoprotamine in the cytosol. (No139), encoded by KALRN.
- 2.8058e-05 prot_Q8TDC3 + pmet_HMR_9579 -> ADP + O-phosphoprotamine in the cytosol. (No140), encoded by BRSK1.
- 2.8058e-05 prot_Q7L7X3 + pmet_HMR_9579 -> ADP + O-phosphoprotamine in the cytosol. (No141), encoded by TAOK1.
- 2.8058e-05 prot_Q9Y2K2 + pmet_HMR_9579 -> ADP + O-phosphoprotamine in the cytosol. (No142), encoded by SIK3.
- 2.8058e-05 prot_Q86SG6 + pmet_HMR_9579 -> ADP + O-phosphoprotamine in the cytosol. (No143), encoded by NEK8.
- 2.8058e-05 prot_O75676 + pmet_HMR_9579 -> ADP + O-phosphoprotamine in the cytosol. (No144), encoded by RPS6KA4.
- 2.8058e-05 prot_Q96PN8 + pmet_HMR_9579 -> ADP + O-phosphoprotamine in the cytosol. (No145), encoded by TSSK3.
- 2.8058e-05 prot_P49137 + pmet_HMR_9579 -> ADP + O-phosphoprotamine in the cytosol. (No146), encoded by MAPKAPK2.
- 2.8058e-05 prot_Q86Z02 + pmet_HMR_9579 -> ADP + O-phosphoprotamine in the cytosol. (No147), encoded by HIPK1.
- 2.8058e-05 prot_Q9NRP7 + pmet_HMR_9579 -> ADP + O-phosphoprotamine in the cytosol. (No148), encoded by STK36.
- 2.8058e-05 prot_Q9H093 + pmet_HMR_9579 -> ADP + O-phosphoprotamine in the cytosol. (No149), encoded by NUAK2.
- 2.8058e-05 prot_Q9NRH2 + pmet_HMR_9579 -> ADP + O-phosphoprotamine in the cytosol. (No150), encoded by SNRK.
- 2.8058e-05 prot_Q9UEE5 + pmet_HMR_9579 -> ADP + O-phosphoprotamine in the cytosol. (No151), encoded by STK17A.
- 2.8058e-05 prot_Q9Y3S1 + pmet_HMR_9579 -> ADP + O-phosphoprotamine in the cytosol. (No152), encoded by WNK2.
- 5.0505e-06 prot_Q14680 + pmet_HMR_9579 -> ADP + O-phosphoprotamine in the cytosol. (No153), encoded by MELK.
- 2.8058e-05 prot_Q86UX6 + pmet_HMR_9579 -> ADP + O-phosphoprotamine in the cytosol. (No154), encoded by STK32C.
- 2.8058e-05 prot_Q13418 + pmet_HMR_9579 -> ADP + O-phosphoprotamine in the cytosol. (No155), encoded by ILK.
- 5.0505e-06 prot_P30291 + pmet_HMR_9579 -> ADP + O-phosphoprotamine in the cytosol. (No156), encoded by WEE1.
- 2.8058e-05 prot_O43293 + pmet_HMR_9579 -> ADP + O-phosphoprotamine in the cytosol. (No157), encoded by DAPK3.
- 2.8058e-05 prot_Q96C45 + pmet_HMR_9579 -> ADP + O-phosphoprotamine in the cytosol. (No158), encoded by ULK4.
- 2.8058e-05 prot_Q12851 + pmet_HMR_9579 -> ADP + O-phosphoprotamine in the cytosol. (No159), encoded by MAP4K2.
- 2.1368e-06 prot_Q8NB16 + pmet_HMR_9579 -> ADP + O-phosphoprotamine in the cytosol. (No160), encoded by MLKL.
- 2.8058e-05 prot_Q9HCP0 + pmet_HMR_9579 -> ADP + O-phosphoprotamine in the cytosol. (No161), encoded by CSNK1G1.
- 2.8058e-05 prot_Q8WU08 + pmet_HMR_9579 -> ADP + O-phosphoprotamine in the cytosol. (No162), encoded by STK32A.
- 2.8058e-05 prot_O43683 + pmet_HMR_9579 -> ADP + O-phosphoprotamine in the cytosol. (No163), encoded by BUB1.
- 2.8058e-05 prot_Q9H0K1 + pmet_HMR_9579 -> ADP + O-phosphoprotamine in the cytosol. (No164), encoded by SIK2.
- 2.8058e-05 prot_Q8N568 + pmet_HMR_9579 -> ADP + O-phosphoprotamine in the cytosol. (No165), encoded by DCLK2.
- 2.8058e-05 prot_Q6DT37 + pmet_HMR_9579 -> ADP + O-phosphoprotamine in the cytosol. (No166), encoded by CDC42BPG.
- 2.8058e-05 prot_Q9NZJ5 + pmet_HMR_9579 -> ADP + O-phosphoprotamine in the cytosol. (No167), encoded by EIF2AK3.
- 2.1368e-06 prot_Q96S44 + pmet_HMR_9579 -> ADP + O-phosphoprotamine in the cytosol. (No168), encoded by TP53RK.
- 2.8058e-05 prot_P00540 + pmet_HMR_9579 -> ADP + O-phosphoprotamine in the cytosol. (No169), encoded by MOS.
- 2.8058e-05 prot_O95747 + pmet_HMR_9579 -> ADP + O-phosphoprotamine in the cytosol. (No170), encoded by OXSR1.
- 2.8058e-05 prot_Q8IWQ3 + pmet_HMR_9579 -> ADP + O-phosphoprotamine in the cytosol. (No171), encoded by BRSK2.
- 2.8058e-05 prot_Q13535 + pmet_HMR_9579 -> ADP + O-phosphoprotamine in the cytosol. (No172), encoded by ATR.
- 2.8058e-05 prot_Q9UBS0 + pmet_HMR_9579 -> ADP + O-phosphoprotamine in the cytosol. (No173), encoded by RPS6KB2.
- 2.8058e-05 prot_O75385 + pmet_HMR_9579 -> ADP + O-phosphoprotamine in the cytosol. (No174), encoded by ULK1.
- 2.8058e-05 prot_P51812 + pmet_HMR_9579 -> ADP + O-phosphoprotamine in the cytosol. (No175), encoded by RPS6KA3.
- 2.8058e-05 prot_Q9BXA6 + pmet_HMR_9579 -> ADP + O-phosphoprotamine in the cytosol. (No176), encoded by TSSK6.
- 2.8058e-05 prot_O75460 + pmet_HMR_9579 -> ADP + O-phosphoprotamine in the cytosol. (No177), encoded by ERN1.
- 2.8058e-05 prot_O14976 + pmet_HMR_9579 -> ADP + O-phosphoprotamine in the cytosol. (No178), encoded by GAK.
- 2.8058e-05 prot_Q96GD4 + pmet_HMR_9579 -> ADP + O-phosphoprotamine in the cytosol. (No179), encoded by AURKB.
- 2.8058e-05 prot_Q8N752 + pmet_HMR_9579 -> ADP + O-phosphoprotamine in the cytosol. (No180), encoded by CSNK1A1L.
- 2.8058e-05 prot_Q13177 + pmet_HMR_9579 -> ADP + O-phosphoprotamine in the cytosol. (No181), encoded by PAK2.
- 2.8058e-05 prot_Q6ZMQ8 + pmet_HMR_9579 -> ADP + O-phosphoprotamine in the cytosol. (No182), encoded by LMTK1.
- 2.8058e-05 prot_P53671 + pmet_HMR_9579 -> ADP + O-phosphoprotamine in the cytosol. (No183), encoded by LIMK2.
- 2.8058e-05 prot_P57078 + pmet_HMR_9579 -> ADP + O-phosphoprotamine in the cytosol. (No184), encoded by RIPK4.
- 2.8058e-05 prot_O96017 + pmet_HMR_9579 -> ADP + O-phosphoprotamine in the cytosol. (No185), encoded by CHEK2.
- 2.8058e-05 prot_P51617 + pmet_HMR_9579 -> ADP + O-phosphoprotamine in the cytosol. (No186), encoded by IRAK1.
- 2.8058e-05 prot_Q9UPE1 + pmet_HMR_9579 -> ADP + O-phosphoprotamine in the cytosol. (No187), encoded by SRPK3.
- 2.8058e-05 prot_P11274 + pmet_HMR_9579 -> ADP + O-phosphoprotamine in the cytosol. (No188), encoded by BCR.
- 2.1368e-06 prot_P31321 + pmet_HMR_9579 -> ADP + O-phosphoprotamine in the cytosol. (No189), encoded by PRKAR1B.
- 2.8058e-05 prot_Q52WX2 + pmet_HMR_9579 -> ADP + O-phosphoprotamine in the cytosol. (No190), encoded by SBK1.
- 2.8058e-05 prot_Q5S007 + pmet_HMR_9579 -> ADP + O-phosphoprotamine in the cytosol. (No191), encoded by LRRK2.
- 2.8058e-05 prot_Q9BXU1 + pmet_HMR_9579 -> ADP + O-phosphoprotamine in the cytosol. (No192), encoded by STK31.
- 2.8058e-05 prot_Q99570 + pmet_HMR_9579 -> ADP + O-phosphoprotamine in the cytosol. (No193), encoded by PIK3R4.
- 2.8058e-05 prot_Q9BYP7 + pmet_HMR_9579 -> ADP + O-phosphoprotamine in the cytosol. (No194), encoded by WNK3.
- 2.8058e-05 prot_P53355 + pmet_HMR_9579 -> ADP + O-phosphoprotamine in the cytosol. (No195), encoded by DAPK1.
- 2.8058e-05 prot_Q6P3R8 + pmet_HMR_9579 -> ADP + O-phosphoprotamine in the cytosol. (No196), encoded by NEK5.
- 2.8058e-05 prot_Q9NWZ3 + pmet_HMR_9579 -> ADP + O-phosphoprotamine in the cytosol. (No197), encoded by IRAK4.
- 2.8058e-05 prot_Q86V86 + pmet_HMR_9579 -> ADP + O-phosphoprotamine in the cytosol. (No198), encoded by PIM3.
- 2.8058e-05 prot_Q9UKI8 + pmet_HMR_9579 -> ADP + O-phosphoprotamine in the cytosol. (No199), encoded by TLK1.
- 2.8058e-05 prot_Q9UEW8 + pmet_HMR_9579 -> ADP + O-phosphoprotamine in the cytosol. (No200), encoded by STK39.
- 2.8058e-05 prot_Q9Y5S2 + pmet_HMR_9579 -> ADP + O-phosphoprotamine in the cytosol. (No201), encoded by CDC42BPB.
- 2.8058e-05 prot_P49842 + pmet_HMR_9579 -> ADP + O-phosphoprotamine in the cytosol. (No202), encoded by WHR1.
- 2.8058e-05 prot_Q96PF2 + pmet_HMR_9579 -> ADP + O-phosphoprotamine in the cytosol. (No203), encoded by TSSK2.
- 2.8058e-05 prot_Q9Y2H1 + pmet_HMR_9579 -> ADP + O-phosphoprotamine in the cytosol. (No204), encoded by STK38L.
- 2.8058e-05 prot_Q9BXA7 + pmet_HMR_9579 -> ADP + O-phosphoprotamine in the cytosol. (No205), encoded by TSSK1B.
- 2.8058e-05 prot_P49674 + pmet_HMR_9579 -> ADP + O-phosphoprotamine in the cytosol. (No206), encoded by CSNK1E.
- 5.0505e-06 prot_P0C1S8 + pmet_HMR_9579 -> ADP + O-phosphoprotamine in the cytosol. (No207), encoded by WEE2.
- 2.8058e-05 prot_P78527 + pmet_HMR_9579 -> ADP + O-phosphoprotamine in the cytosol. (No208), encoded by PRKDC.